# Nonribosomal peptide structures - Ferroplasma acidarmanus
KEGG pathway fac01054
Organism: Ferroplasma acidarmanus (Prokaryotes > Archaea > Thermoplasmatota > Ferroplasma)
Derived from the reference map by orthology, which does not show that the pathway is active here.
Class: Metabolism > Metabolism of terpenoids and polyketides

[Genes]
- FACI_IFERC01G1857: aspartate racemase [K01779; EC 5.1.1.13]
